EMBL GEMs Rhodococcus pyridinivorans SB3094: Methylglyoxal Metabolism
Organism: Rhodococcus pyridinivorans SB3094
5 reactions and 8 genes.
The model file names no subsystems; reactions are grouped by the subsystem or pathway that their identifiers have in BiGG, VMH, KEGG or MetaCyc, so a group may be only a fragment of its pathway.

- H+ + D-Lactaldehyde + NADH ⇌ (R)-Propane-1,2-diol + NAD+ in the cytosol. Lacaldehyde reductase (R-propane-1,2-diol forming) (EC 1.1.1.77), encoded by Y013_RS23390 [WP_041804074_1].
- Dihydroxyacetone phosphate → Methylglyoxal + Phosphate in the cytosol. Methylglyoxal synthase (EC 4.2.3.3), encoded by Y013_RS20215 [WP_041803555_1] (can also be spontaneous).
- H+ + Methylglyoxal + NADPH → Acetol + NADP+ in the cytosol. Aldose reductase (methylglyoxal) (EC 1.1.1.-), encoded by Y013_RS02915 [WP_006551962_1] or Y013_RS03360 [WP_024100942_1].
- Reduced glutathione + Methylglyoxal → (R)-S-Lactoylglutathione in the cytosol. Lactoylglutathione lyase (EC 4.4.1.5), encoded by Y013_RS15045 [WP_024102024_1].
- H2O + (R)-S-Lactoylglutathione → Reduced glutathione + H+ + D-Lactate in the cytosol. Hydroxyacylglutathione hydrolase (EC 3.1.2.6), encoded by Y013_RS19775 [WP_024103069_1] or WP_041803316.1 or Y013_RS06900 [WP_041803406_1].